Murein Recycling in Desulfobacterium autotrophicum HRM2
Subsystem of EMBL GEMs Desulfobacterium autotrophicum HRM2, a genome-scale metabolic model of Desulfobacterium autotrophicum HRM2. It holds 31 reactions and 17 genes.
The model file names no subsystems; reactions are grouped by the subsystem or pathway that their identifiers have in BiGG, VMH, KEGG or MetaCyc, so a group may be only a fragment of its pathway.

reaction | equation | compartment | EC | gene rule | PMID
MDDEP3pp: Murein D,D-endopeptidase (murein5px4p) (periplasm) | H2O + Two disacharide linked murein units, pentapeptide crosslinked tetrapeptide (A2pm->D-ala) (middle of chain) -> Two linked disacharide pentapeptide and tetrapeptide murein units (uncrosslinked, middle of chain) | periplasm | - | WP_015904878.1 | -
MDDEP4pp: Murein D,D-endopeptidase (murein4px4px4p) (periplasm) | H2O + Three disacharide linked murein units (tetrapeptide crosslinked tetrapeptide (A2pm->D-ala) & tetrapeptide corsslinked tetrapeptide (A2pm->D-ala)) (middle of chain) -> Three disacharide linked murein units (tetrapeptide crosslinked tetrapeptide (A2pm->D-ala), one uncrosslinked tetrapaptide) (middle of chain) | periplasm | - | WP_015904878.1 | -
MLTGY4pp: Murein lytic transglycosylase (murein4px4p4p) (periplasm) | Three disacharide linked murein units (tetrapeptide crosslinked tetrapeptide (A2pm->D-ala), one uncrosslinked tetrapaptide) (middle of chain) -> N-Acetyl-D-glucosamine(anhydrous)N-Acetylmuramyl-tetrapeptide + Two disacharide linked murein units, tetrapeptide corsslinked tetrapeptide (A2pm->D-ala) (middle of chain) | periplasm | - | WP_012662764.1 or WP_012663279.1 or WP_015904198.1 or WP_015905456.1 or WP_015906043.1 | -
AGM4PApp: N-Acetyl-D-glucosamine(anhydrous)N-Acetylmuramyl-tetrapeptide amidase (periplasm) | N-Acetyl-D-glucosamine(anhydrous)N-Acetylmuramyl-tetrapeptide + H2O -> L-alanine-D-glutamate-meso-2,6-diaminoheptanedioate-D-alanine + N-Acetyl-D-glucosamine(anhydrous)N-Acetylmuramic acid | periplasm | - | WP_015904253.1 or WP_049770369.1 | -
4PCPpp: Tetrapeptide L,D-carboxypeptidase (periplasm) | L-alanine-D-glutamate-meso-2,6-diaminoheptanedioate-D-alanine + H2O -> L-alanine-D-glutamate-meso-2,6-diaminoheptanedioate + D-Alanine | periplasm | - | - | -
3PEPTabcpp: Tripeptide (LalaDgluMdap) transport via ABC system (periplasm) | ATP [cytosol] + H2O [cytosol] + L-alanine-D-glutamate-meso-2,6-diaminoheptanedioate [periplasm] -> L-alanine-D-glutamate-meso-2,6-diaminoheptanedioate [cytosol] + ADP [cytosol] + H+ [cytosol] + Phosphate [cytosol] | several | - | - | -
UM3PL: UDP-N-acetylmuramate:L-alanyl-gamma-D-glutamyl-meso-diaminopimelate ligase | L-alanine-D-glutamate-meso-2,6-diaminoheptanedioate + ATP + UDP-N-acetylmuramate -> ADP + H+ + Phosphate + UDP-N-acetylmuramoyl-L-alanyl-D-gamma-glutamyl-meso-2,6-diaminopimelate | cytosol | - | WP_015903925.1 | -
AGMt2pp: GlcNAc-anhMurNAc transport in via proton symport (periplasm) | N-Acetyl-D-glucosamine(anhydrous)N-Acetylmuramic acid [periplasm] + H+ [periplasm] -> N-Acetyl-D-glucosamine(anhydrous)N-Acetylmuramic acid [cytosol] + H+ [cytosol] | several | - | WP_015905550.1 | -
AGMH: N-Acetyl-D-glucosamine(anhydrous)N-Acetylmuramyl beta -1,4-N-acetylglucosaminidase | N-Acetyl-D-glucosamine(anhydrous)N-Acetylmuramic acid + H2O -> N-Acetyl-D-glucosamine + 1,6-anhydrous-N-Acetylmuramate | cytosol | - | WP_015903255.1 | -
ACGAMK: N-acetylglucosamine kinase | N-Acetyl-D-glucosamine + ATP -> N-Acetyl-D-glucosamine 6-phosphate + ADP + H+ | cytosol | 2.7.1.59 | - | -
ANHMK: 1,6-anhydrous-N-Acetylmuramate kinase | 1,6-anhydrous-N-Acetylmuramate + ATP + H2O -> N-acetylmuramate 6-phosphate + ADP + H+ | cytosol | - | - | -
AGM4Pt2pp: GlcNAc-anhMurNAc tetrapeptide transport in via proton symport (periplasm) | N-Acetyl-D-glucosamine(anhydrous)N-Acetylmuramyl-tetrapeptide [periplasm] + H+ [periplasm] -> N-Acetyl-D-glucosamine(anhydrous)N-Acetylmuramyl-tetrapeptide [cytosol] + H+ [cytosol] | several | - | WP_015905550.1 | -
AGM4PA: N-Acetyl-D-glucosamine(anhydrous)N-Acetylmuramyl-tetrapeptide amidase | N-Acetyl-D-glucosamine(anhydrous)N-Acetylmuramyl-tetrapeptide + H2O -> L-alanine-D-glutamate-meso-2,6-diaminoheptanedioate-D-alanine + N-Acetyl-D-glucosamine(anhydrous)N-Acetylmuramic acid | cytosol | - | WP_015904253.1 or WP_049770369.1 | -
4PCP: Tetrapeptide L,D-carboxypeptidase | L-alanine-D-glutamate-meso-2,6-diaminoheptanedioate-D-alanine + H2O -> L-alanine-D-glutamate-meso-2,6-diaminoheptanedioate + D-Alanine | cytosol | - | WP_041273348.1 | -
UM4PL: UDP-N-acetylmuramate:L-alanyl-gamma-D-glutamyl-meso-diaminopimelate-D-alanine ligase | L-alanine-D-glutamate-meso-2,6-diaminoheptanedioate-D-alanine + ATP + UDP-N-acetylmuramate -> ADP + H+ + Phosphate + UDP-N-acetylmuramoyl-L-alanyl-D-gamma-glutamyl-meso-2,6-diaminopimelate-D-alanine | cytosol | - | WP_015903925.1 | -
UM4PCP: UDP-N-acetylmuramoyl-L-alanyl-D-gamma-glutamyl-meso-2,6-diaminopimelate-D-alanine L,D-carboxypeptidase | H2O + UDP-N-acetylmuramoyl-L-alanyl-D-gamma-glutamyl-meso-2,6-diaminopimelate-D-alanine -> D-Alanine + UDP-N-acetylmuramoyl-L-alanyl-D-gamma-glutamyl-meso-2,6-diaminopimelate | cytosol | - | WP_041273348.1 | -
AGM4PCP: N-Acetyl-D-glucosamine(anhydrous)N-Acetylmuramyl-tetrapeptide L,D-carboxypeptidase | N-Acetyl-D-glucosamine(anhydrous)N-Acetylmuramyl-tetrapeptide + H2O -> D-Alanine + N-Acetyl-D-glucosamine(anhydrous)N-Acetylmuramyl-tripeptide | cytosol | - | WP_041273348.1 | -
AGM3PA: N-Acetyl-D-glucosamine(anhydrous)N-Acetylmuramyl-tripeptide amidase | N-Acetyl-D-glucosamine(anhydrous)N-Acetylmuramyl-tripeptide + H2O -> L-alanine-D-glutamate-meso-2,6-diaminoheptanedioate + N-Acetyl-D-glucosamine(anhydrous)N-Acetylmuramic acid | cytosol | - | WP_015904253.1 or WP_049770369.1 | -
AGM3PH: N-Acetyl-D-glucosamine(anhydrous)N-Acetylmuramyl-tripeptide beta -1,4-N-acetylglucosaminidase | N-Acetyl-D-glucosamine(anhydrous)N-Acetylmuramyl-tripeptide + H2O -> N-Acetyl-D-glucosamine + 1,6-anhydrous-N-Acetylmuramyl-tripeptide | cytosol | - | WP_015903255.1 | -
AM3PA: Anhydrous-N-Acetylmuramyl-tripeptide amidase | 1,6-anhydrous-N-Acetylmuramyl-tripeptide + H2O -> L-alanine-D-glutamate-meso-2,6-diaminoheptanedioate + 1,6-anhydrous-N-Acetylmuramate | cytosol | - | WP_015904253.1 or WP_049770369.1 | -
AGM4PH: N-Acetyl-D-glucosamine(anhydrous)N-Acetylmuramyl-tetrapeptide beta -1,4-N-acetylglucosaminidase | N-Acetyl-D-glucosamine(anhydrous)N-Acetylmuramyl-tetrapeptide + H2O -> N-Acetyl-D-glucosamine + 1,6-anhydrous-N-Acetylmuramyl-tetrapeptide | cytosol | - | WP_015903255.1 | -
AM4PA: Anhydrous-N-Acetylmuramyl-tetrapeptide amidase | 1,6-anhydrous-N-Acetylmuramyl-tetrapeptide + H2O -> L-alanine-D-glutamate-meso-2,6-diaminoheptanedioate-D-alanine + 1,6-anhydrous-N-Acetylmuramate | cytosol | - | WP_015904253.1 or WP_049770369.1 | -
AM4PCP: Anhydrous-N-Acetylmuramyl-tetrapeptide L,D-carboxypeptidase | 1,6-anhydrous-N-Acetylmuramyl-tetrapeptide + H2O -> D-Alanine + 1,6-anhydrous-N-Acetylmuramyl-tripeptide | cytosol | - | WP_041273348.1 | -
MDDEP1pp: Murein D,D-endopeptidase (murein4px4p) (periplasm) | H2O + Two disacharide linked murein units, tetrapeptide corsslinked tetrapeptide (A2pm->D-ala) (middle of chain) -> Two linked disacharide tetrapeptide murein units (uncrosslinked, middle of chain) | periplasm | - | WP_015904878.1 | -
MLTGY1pp: Murein lytic transglycosylase (murein4p4p) (periplasm) | Two linked disacharide tetrapeptide murein units (uncrosslinked, middle of chain) -> 2 N-Acetyl-D-glucosamine(anhydrous)N-Acetylmuramyl-tetrapeptide | periplasm | - | WP_012662764.1 or WP_012663279.1 or WP_015904198.1 or WP_015905456.1 or WP_015906043.1 | -
MLDEP1pp: Murein L,D-endopeptidase (murein3px3p) (periplasm) | H2O + Two disacharide linked murein units, tripeptide crosslinked tripeptide (A2pm->A2pm) (middle of chain) -> Two linked disacharide tripeptide murein units (uncrosslinked, middle of chain) | periplasm | - | WP_015903049.1 or WP_015904337.1 or WP_015904521.1 or WP_015904634.1 or WP_015904729.1 | -
MLTGY3pp: Murein lytic transglycosylase (murein3p3p) (periplasm) | Two linked disacharide tripeptide murein units (uncrosslinked, middle of chain) -> 2 N-Acetyl-D-glucosamine(anhydrous)N-Acetylmuramyl-tripeptide | periplasm | - | WP_012662764.1 or WP_012663279.1 or WP_015904198.1 or WP_015905456.1 or WP_015906043.1 | -
AGM3PApp: N-Acetyl-D-glucosamine(anhydrous)N-Acetylmuramyl-tripeptide amidase (periplasm) | N-Acetyl-D-glucosamine(anhydrous)N-Acetylmuramyl-tripeptide + H2O -> L-alanine-D-glutamate-meso-2,6-diaminoheptanedioate + N-Acetyl-D-glucosamine(anhydrous)N-Acetylmuramic acid | periplasm | - | WP_015904253.1 or WP_049770369.1 | -
AGM3Pt2pp: GlcNAc-anhMurNAc tripeptide transport in via proton symport (periplasm) | N-Acetyl-D-glucosamine(anhydrous)N-Acetylmuramyl-tripeptide [periplasm] + H+ [periplasm] -> N-Acetyl-D-glucosamine(anhydrous)N-Acetylmuramyl-tripeptide [cytosol] + H+ [cytosol] | several | - | WP_015905550.1 | -
MLDEP2pp: Murein L,D-endopeptidase (murein5px3p) (periplasm) | H2O + Two disacharide linked murein units, pentapeptide corsslinked tripeptide (A2pm->A2pm) (middle of chain) -> Two linked disacharide pentapeptide and tripeptide murein units (uncrosslinked, middle of chain) | periplasm | - | WP_015903049.1 or WP_015904337.1 or WP_015904521.1 or WP_015904634.1 or WP_015904729.1 | -
MLTGY2pp: Murein lytic transglycosylase (murein4p3p) (periplasm) | Two linked disacharide tetrapeptide and tripeptide murein units (uncrosslinked, middle of chain) -> N-Acetyl-D-glucosamine(anhydrous)N-Acetylmuramyl-tripeptide + N-Acetyl-D-glucosamine(anhydrous)N-Acetylmuramyl-tetrapeptide | periplasm | - | WP_012662764.1 or WP_012663279.1 or WP_015904198.1 or WP_015905456.1 or WP_015906043.1 | -